FGFR3 ligand binding and activation

Organism: Canis familiaris
Source: Reactome R-CFA-190239; GO: fibroblast growth factor receptor signaling pathway (GO:0008543)

Inferred computationally, by protein orthology, from the curated human pathway; names of forms and residue numbers follow that pathway's proteins.

Evidence (PubMed): 9045692, 15748888, 16597617

Part of: Signaling by FGFR3
Child pathways:
- FGFR3c ligand binding and activation
- FGFR3b ligand binding and activation

Members (sub-pathways included) (13): A0A8I3NHF3, FGF1, FGF16, FGF17, FGF18, FGF20, FGF23, FGF4, FGF5, FGF8, FGF9, FGFR3, GALNT3